Calvin cycle in Chara braunii

Class: Carbohydrate biosynthesis. Proteins placed by automatic annotation (unreviewed entries).

Member: phosphoribulokinase (EC 2.7.1.19). Genes: G3XHR1, CBR_g39737 (A0A388LSJ4)
  D-ribulose 5-phosphate + ATP = D-ribulose 1,5-bisphosphate + ADP + H(+) [RHEA:19365]
